A KEGG organism pathway
Organism: Stieleria maiorica (Prokaryotes > Bacteria > Planctomycetota > Stieleria)
Derived from the reference map by orthology, which does not show that the pathway is active here.

[Reactions]
Phenylacetic acid => Phenylacetyl-CoA. ATP + Phenylacetic acid + CoA <=> AMP + Diphosphate + Phenylacetyl-CoA (R02539, EC 6.2.1.30). Catalysed by phenylacetate-CoA ligase: paaK (Mal15_05450).
Phenylpyruvate <=> L-Phenylalanine. L-Phenylalanine + 2-Oxoglutarate <=> Phenylpyruvate + L-Glutamate (R00694, EC 2.6.1.1, 2.6.1.9). Catalysed by aspartate aminotransferase: aspC_1 (Mal15_03970); histidinol-phosphate aminotransferase: hisC (Mal15_06960).
D-Phenylalanine => Phenylpyruvate. D-Phenylalanine + H2O + Quinone <=> Phenylpyruvate + Ammonia + Hydroquinone (R01374, EC 1.4.5.1). Catalysed by D-amino-acid dehydrogenase: dadA (Mal15_60700).
Phenylpyruvate => 2-Hydroxyphenylacetate. Phenylpyruvate + Oxygen <=> 2-Hydroxyphenylacetate + CO2 (R01372, EC 1.13.11.27). Catalysed by 4-hydroxyphenylpyruvate dioxygenase: hpd (Mal15_56530).
L-Phenylalanine => 2-Phenylacetamide. L-Phenylalanine + Oxygen <=> 2-Phenylacetamide + CO2 (R00698, EC 1.11.1.21). Catalysed by catalase-peroxidase: katG_1 (Mal15_28360), katG_2 (Mal15_48790).

The pathway described above: Phenylalanine metabolism - Stieleria maiorica
KEGG pathway smam00360
Class: Metabolism > Amino acid metabolism
